Organism: Halogranum rubrum. Proteins placed by automatic annotation (unreviewed entries).

Member: glycine hydroxymethyltransferase (EC 2.1.2.1). Genes: glyA (SAMN04487950_1578, A0A1I4D5C1)
  (6R)-5,10-methylene-5,6,7,8-tetrahydrofolate + glycine + H2O = (6S)-5,6,7,8-tetrahydrofolate + L-serine [RHEA:15481]
Member: methenyltetrahydrofolate cyclohydrolase (EC 3.5.4.9); methylenetetrahydrofolate dehydrogenase (NADP(+)) (EC 1.5.1.5). Genes: folD (SAMN04487950_1580, A0A1I4D674)
  (6R)-5,10-methenyltetrahydrofolate + H2O = (6R)-10-formyltetrahydrofolate + H(+) [RHEA:23700]
  (6R)-5,10-methylene-5,6,7,8-tetrahydrofolate + NADP(+) = (6R)-5,10-methenyltetrahydrofolate + NADPH [RHEA:22812]

Pathway: tetrahydrofolate interconversion (one-carbon metabolism) in Halogranum rubrum.
